One carbon pool by folate in Clostridiales Family XIII bacterium CIM:MAG 1057 (metagenomic species pangenome msp_0665)
Subsystem of Gut microbiome atlas model msp_0665, a genome-scale metabolic model of Clostridiales Family XIII bacterium CIM:MAG 1057 (metagenomic species pangenome msp_0665). It holds 11 reactions.
The model file names no subsystems; reactions are grouped by the subsystem or pathway that their identifiers have in BiGG, VMH, KEGG or MetaCyc, so a group may be only a fragment of its pathway.

- NADH + H+ + Dihydrofolate -> NAD + Tetrahydrofolate in the cytosol. 5,6,7,8-Tetrahydrofolate:NAD+ oxidoreductase (EC 1.5.1.3), no gene assigned.
- ATP + Formate + Tetrahydrofolate -> ADP + Phosphate + 10-Formyltetrahydrofolate in the cytosol. Formate:tetrahydrofolate ligase (ADP-forming) (EC 3.5.4.9, 6.3.4.3), no gene assigned.
- 10-Formyltetrahydrofolate + L-Methionyl-tRNA -> H+ + Tetrahydrofolate + N-Formylmethionyl-tRNA in the cytosol. 10-Formyltetrahydrofolate:L-methionyl-tRNA N-formyltransferase (EC 2.1.2.9), no gene assigned.
- 2 NADP + Tetrahydrofolate -> 2 NADPH + 2 H+ + Folate in the cytosol. dihydrofolate reductase (EC 1.5.1.3), no gene assigned.
- 2 NAD + Tetrahydrofolate <-> 2 NADH + 2 H+ + Folate in the cytosol. 5,6,7,8-Tetrahydrofolate:NAD+ oxidoreductase (EC 1.5.1.3), no gene assigned.
- NADPH + H+ + Dihydrofolate -> NADP + Tetrahydrofolate in the cytosol. 5,6,7,8-Tetrahydrofolate:NADP+ oxidoreductase (EC 1.5.1.3), no gene assigned.
- NADPH + H+ + 5-10-Methylenetetrahydrofolate -> NADP + 5-Methyltetrahydrofolate in the cytosol. 5-methyltetrahydrofolate:NADP+ oxidoreductase (EC 1.5.1.20, 1.7.99.5), no gene assigned.
- NAD + Dihydrofolate -> NADH + H+ + Folate in the cytosol. Dihydrofolate:NAD+ oxidoreductase (EC 1.5.1.3), no gene assigned.
- NADP + Dihydrofolate -> NADPH + H+ + Folate in the cytosol. Dihydrofolate:NADP+ oxidoreductase (EC 1.5.1.3), no gene assigned.
- H2O + 5-10-Methenyltetrahydrofolate + GAR -> 2 H+ + Tetrahydrofolate + N-Formyl-GAR in the cytosol. rxn03005 (EC 2.1.2.2), no gene assigned.
- NADH + H+ + 5-10-Methylenetetrahydrofolate -> NAD + 5-Methyltetrahydrofolate in the cytosol. 5-methyltetrahydrofolate:NAD+ oxidoreductase (EC 1.5.1.20), no gene assigned.